TCA cycle in Rhizobium favelukesii LPU83
Subsystem of EMBL GEMs Rhizobium favelukesii LPU83, a genome-scale metabolic model of Rhizobium favelukesii LPU83. It holds 3 reactions and 4 genes.
The model file names no subsystems; reactions are grouped by the subsystem or pathway that their identifiers have in BiGG, VMH, KEGG or MetaCyc, so a group may be only a fragment of its pathway.

1. Pyruvate carboxylase, EC 6.4.1.1
   ATP + Bicarbonate + Pyruvate => ADP + H+ + Oxaloacetate + Phosphate  (cytosol)
   Genes: WP_024313309.1

2. Pyruvate dehydrogenase (dihydrolipoamide dehydrogenase) reversible, EC 1.8.1.4
   NAD+ + Dihydrolipoamide => H+ + NADH + Lipoamide  (cytosol)
   Genes: WP_024316827.1 or WP_024316974.1

3. Oxoglutarate dehydrogenase (lipoamide), EC 1.2.4.2
   2-Oxoglutarate + H+ + Lipoamide <=> CO2 + S Succinyldihydrolipoamide  (cytosol)
   Genes: WP_024316822.1